Methane metabolism - Exiguobacterium sp. U13-1
KEGG pathway exu00680
Organism: Exiguobacterium sp. U13-1 (Prokaryotes > Bacteria > Bacilli > Exiguobacterium)
Genes are placed on KEGG's reference pathway by orthology. The organism may not use every step.
Class: Metabolism > Energy metabolism

[Formaldehyde assimilation, ribulose monophosphate pathway (module M00345, complete in this genome)]
(1) D-Ribulose 5-phosphate + Formaldehyde <=> D-arabino-Hex-3-ulose 6-phosphate (R05338, EC 4.1.2.43). Catalysed by 3-hexulose-6-phosphate synthase: ESP131_15165.
(2) D-arabino-Hex-3-ulose 6-phosphate <=> D-Fructose 6-phosphate (R05339, EC 5.3.1.27). Catalysed by 6-phospho-3-hexuloisomerase: ESP131_15160.
(3) D-Fructose 6-phosphate => D-Fructose 1,6-bisphosphate. ATP + D-Fructose 6-phosphate <=> ADP + D-Fructose 1,6-bisphosphate (R00756, EC 2.7.1.11). Catalysed by 6-phosphofructokinase 1: ESP131_14365.
(4) D-Fructose 1,6-bisphosphate <=> D-Glyceraldehyde 3-phosphate. D-Fructose 1,6-bisphosphate <=> Glycerone phosphate + D-Glyceraldehyde 3-phosphate (R01068, EC 4.1.2.13). Catalysed by fructose-bisphosphate aldolase, class II: ESP131_00545.

[Serine biosynthesis, glycerate-3P => serine (module M00020, partly present)]
(1) 3-Phospho-D-glycerate => 3-Phosphonooxypyruvate. 3-Phospho-D-glycerate + NAD+ <=> 3-Phosphonooxypyruvate + NADH + H+ (R01513, EC 1.1.1.95). Catalysed by D-3-phosphoglycerate dehydrogenase / 2-oxoglutarate reductase: ESP131_11745.
(2) 3-Phosphonooxypyruvate => O-Phospho-L-serine. O-Phospho-L-serine + 2-Oxoglutarate <=> 3-Phosphonooxypyruvate + L-Glutamate (R04173, EC 2.6.1.52). Catalysed by phosphoserine aminotransferase: ESP131_11740.
(3) O-Phospho-L-serine => L-Serine. Reaction R00582. No gene is listed for this step.

[Further reactions]
Glycine => L-Serine. 5,10-Methylenetetrahydrofolate + Glycine + H2O <=> Tetrahydrofolate + L-Serine (R00945, EC 2.1.2.1). Catalysed by glycine hydroxymethyltransferase: ESP131_00365.
2-Phospho-D-glycerate <=> Phosphoenolpyruvate. 2-Phospho-D-glycerate <=> Phosphoenolpyruvate + H2O (R00658, EC 4.2.1.11). Catalysed by enolase 1/2/3: ESP131_15265.
Oxaloacetate => (S)-Malate. (S)-Malate + NAD+ <=> Oxaloacetate + NADH + H+ (R00342, EC 1.1.1.37). Catalysed by malate dehydrogenase: ESP131_14340.
Acetate <=> Acetyl phosphate. ATP + Acetate <=> ADP + Acetyl phosphate (R00315, EC 2.7.2.1). Catalysed by acetate kinase: ESP131_14430.
Acetyl phosphate <=> Acetyl-CoA. Acetyl-CoA + Orthophosphate <=> CoA + Acetyl phosphate (R00230, EC 2.3.1.8). Catalysed by phosphate acetyltransferase: ESP131_03535.
Acetate <=> Acetyl-CoA. ATP + Acetate + CoA <=> AMP + Diphosphate + Acetyl-CoA (R00235, EC 6.2.1.1). Catalysed by acetyl-CoA synthetase: ESP131_14490.
(2R)-3-Sulfolactate => 3-Sulfopyruvate. (2R)-3-Sulfolactate + NAD+ <=> 3-Sulfopyruvate + NADH + H+ (R07136, EC 1.1.1.37). Catalysed by malate dehydrogenase: ESP131_14340.
D-Fructose 1,6-bisphosphate => D-Fructose 6-phosphate. D-Fructose 1,6-bisphosphate + H2O <=> D-Fructose 6-phosphate + Orthophosphate (R00762, EC 3.1.3.11). Catalysed by fructose-1,6-bisphosphatase II: ESP131_00530, ESP131_14920.
L-Serine => 5,10-Methylenetetrahydromethanopterin. L-Serine + 5,6,7,8-Tetrahydromethanopterin <=> 5,10-Methylenetetrahydromethanopterin + Glycine + H2O (R09099, EC 2.1.2.1). Catalysed by glycine hydroxymethyltransferase: ESP131_00365.
2-Phospho-D-glycerate <=> 3-Phospho-D-glycerate (R01518, EC 5.4.2.11, 5.4.2.12). Catalysed by 2,3-bisphosphoglycerate-dependent phosphoglycerate mutase: ESP131_05150, ESP131_01965, ESP131_11175; 2,3-bisphosphoglycerate-independent phosphoglycerate mutase: ESP131_15270.
S-(Hydroxymethyl)glutathione => S-Formylglutathione. S-(Hydroxymethyl)glutathione + NAD+ <=> S-Formylglutathione + NADH + H+ (R06983, EC 1.1.1.284). Catalysed by S-(hydroxymethyl)glutathione dehydrogenase / alcohol dehydrogenase: ESP131_14335.

[Modules complete in this genome]
Formaldehyde assimilation, ribulose monophosphate pathway (M00345)
